KDO(2)-lipid A biosynthesis in Rhodanobacter thiooxydans

Class: Glycolipid biosynthesis. Proteins placed by automatic annotation (unreviewed entries).

Sub-pathway: KDO(2)-lipid A from CMP-3-deoxy-D-manno-octulosonate and lipid IV(A)
Step 3 of 4: Kdo2-lipid IVA acyltransferase (EC 2.3.1.241). Genes: lpxL (RHOFW104T7_11045, A0A154QHY3)
  an alpha-Kdo-(2->4)-alpha-Kdo-(2->6)-lipid IVA + a fatty acyl-[ACP] = an alpha-Kdo-(2->4)-alpha-Kdo-(2->6)-(acyl)-lipid IVA + holo-[ACP] [RHEA:69396]

Not placed at a step:
Other members. Genes: acpP (RHOFW104T7_03195, A0A154QCJ4)
